# Folate transport and metabolism - Vibrio campbellii ATCC BAA-1116
KEGG pathway vca04981
Organism: Vibrio campbellii ATCC BAA-1116 (Prokaryotes > Bacteria > other Gammaproteobacteria > Vibrio)
Projected from a reference pathway through KEGG orthologs, so not all of it need apply to this organism.
Class: Organismal Systems > Digestive system

[Genes]
  M892_13340: 5-formyltetrahydrofolate cyclo-ligase [K01934; EC 6.3.3.2]
  M892_08845: diacylglycerol kinase [K00287; EC 1.5.1.3]
  glyA (M892_06920): serine hydroxymethyltransferase [K00600; EC 2.1.2.1]
  M892_21965: serine hydroxymethyltransferase [K00600; EC 2.1.2.1]
  M892_08050: thymidylate synthase [K00560; EC 2.1.1.45]
  metH (M892_12650): B12-dependent methionine synthase [K00548; EC 2.1.1.13]
